# Zosma223g00250 targets (part 1 of 2)

Organism: Zostera marina
Source: PlantRegMap
Method: promoter scan with the factor's binding motif, no further support

Genes with the motif in their promoter (2571):
Zosma106g00370, Zosma47g00060, Zosma42g00890, Zosma9g00630, Zosma38g00490, Zosma79g00110, Zosma72g00290, Zosma303g00120, Zosma42g00480, Zosma85g00410, Zosma82g00850, Zosma49g00610, Zosma6g00580, Zosma28g00170, Zosma180g00180, Zosma33g00590, Zosma267g00280, Zosma235g00130, Zosma5g01170, Zosma79g00120, Zosma16g00840, Zosma4g01980, Zosma193g00290, Zosma52g00130, Zosma55g00500,
Zosma168g00030, Zosma1g02230, Zosma38g00610, Zosma170g00380, Zosma121g00220, Zosma21g00630, Zosma279g00150, Zosma53g00490, Zosma2g00910, Zosma16g00170, Zosma35g00430, Zosma251g00070, Zosma24g00580, Zosma81g00790, Zosma43g00630, Zosma58g00400, Zosma189g00490, Zosma782g00010, Zosma37g00390, Zosma162g00700, Zosma96g00700, Zosma425g00050, Zosma48g00120, Zosma157g00200, Zosma474g00100,
Zosma213g00030, Zosma56g00360, Zosma7g00360, Zosma193g00480, Zosma26g00820, Zosma372g00120, Zosma56g00020, Zosma146g00390, Zosma34g00680, Zosma14g00050, Zosma29g00600, Zosma122g00250, Zosma200g00210, Zosma40g00180, Zosma383g00070, Zosma50g00860, Zosma31g00370, Zosma1g00250, Zosma38g00910, Zosma236g00180, Zosma149g00090, Zosma136g00330, Zosma425g00140, Zosma3g00360, Zosma2g00810,
Zosma70g00820, Zosma244g00090, Zosma162g00240, Zosma54g00490, Zosma147g00290, Zosma2g01550, Zosma15g00780, Zosma115g00320, Zosma100g00330, Zosma36g00470, Zosma273g00090, Zosma105g00750, Zosma43g00750, Zosma19g00780, Zosma41g00420, Zosma56g01000, Zosma41g00390, Zosma170g00220, Zosma345g00070, Zosma13g00360, Zosma20g01090, Zosma79g00580, Zosma132g00040, Zosma239g00280, Zosma425g00010,
Zosma84g00280, Zosma129g00290, Zosma99g00470, Zosma60g00580, Zosma102g00260, Zosma102g00010, Zosma158g00300, Zosma342g00010, Zosma8g00830, Zosma386g00030, Zosma23g00530, Zosma137g00230, Zosma296g00100, Zosma180g00190, Zosma25g01460, Zosma249g00080, Zosma25g01420, Zosma138g00060, Zosma122g00690, Zosma96g00500, Zosma71g00340, Zosma124g00100, Zosma79g00530, Zosma35g00540, Zosma248g00370,
Zosma15g00350, Zosma199g00260, Zosma427g00030, Zosma182g00300, Zosma351g00120, Zosma171g00600, Zosma23g00930, Zosma98g00370, Zosma9g01160, Zosma65g00310, Zosma4g00350, Zosma82g00890, Zosma35g00620, Zosma16g01570, Zosma730g00030, Zosma30g00740, Zosma112g00010, Zosma238g00090, Zosma88g00610, Zosma185g00620, Zosma98g00530, Zosma125g00160, Zosma1g00260, Zosma223g00340, Zosma195g00160,
Zosma125g00700, Zosma5g02160, Zosma258g00010, Zosma53g00620, Zosma42g00050, Zosma91g00200, Zosma129g00320, Zosma48g00180, Zosma87g00570, Zosma54g00150, Zosma126g00080, Zosma254g00040, Zosma393g00100, Zosma65g01000, Zosma52g00440, Zosma2g02880, Zosma89g01010, Zosma56g01490, Zosma1255g00020, Zosma101g00710, Zosma537g00060, Zosma64g00790, Zosma111g00170, Zosma44g01450, Zosma92g00490,
Zosma30g00870, Zosma153g00170, Zosma21g00920, Zosma15g01200, Zosma327g00030, Zosma282g00030, Zosma25g00920, Zosma88g00350, Zosma17g00730, Zosma2g02620, Zosma165g00420, Zosma96g00200, Zosma1g03060, Zosma82g00880, Zosma88g00770, Zosma173g00160, Zosma209g00200, Zosma153g00040, Zosma46g00140, Zosma72g00560, Zosma112g00390, Zosma183g00370, Zosma303g00110, Zosma75g00060, Zosma10g00240,
Zosma55g00410, Zosma185g00110, Zosma15g00370, Zosma99g00010, Zosma36g00100, Zosma44g00270, Zosma38g00090, Zosma14g00610, Zosma22g00920, Zosma8g01300, Zosma156g00270, Zosma24g01130, Zosma86g00290, Zosma77g00960, Zosma25g01080, Zosma33g00610, Zosma107g00710, Zosma135g00360, Zosma13g00250, Zosma42g00710, Zosma158g00230, Zosma5g01060, Zosma178g00390, Zosma31g00600, Zosma72g00500,
Zosma27g01060, Zosma224g00190, Zosma92g00010, Zosma40g00480, Zosma48g00070, Zosma123g00270, Zosma143g00060, Zosma14g00680, Zosma37g00650, Zosma33g00530, Zosma88g00470, Zosma60g00040, Zosma125g00610, Zosma11g00190, Zosma101g00370, Zosma730g00040, Zosma54g01130, Zosma70g00380, Zosma66g00090, Zosma477g00020, Zosma207g00140, Zosma7g01560, Zosma6g00640, Zosma11g00010, Zosma13g00630,
Zosma170g00390, Zosma50g00190, Zosma10g01320, Zosma198g00100, Zosma248g00060, Zosma31g01340, Zosma112g00490, Zosma175g00440, Zosma522g00040, Zosma2g01010, Zosma209g00420, Zosma41g00180, Zosma137g00090, Zosma171g00100, Zosma179g00200, Zosma30g00460, Zosma85g00620, Zosma23g01160, Zosma59g00550, Zosma1176g00020, Zosma281g00150, Zosma60g00610, Zosma223g00470, Zosma493g00020, Zosma37g00440,
Zosma472g00020, Zosma75g00110, Zosma93g00150, Zosma75g00710, Zosma220g00020, Zosma121g00260, Zosma153g00160, Zosma43g00960, Zosma44g01610, Zosma27g00790, Zosma409g00100, Zosma162g00220, Zosma258g00020, Zosma375g00100, Zosma86g00380, Zosma166g00630, Zosma95g00310, Zosma111g00240, Zosma135g00210, Zosma248g00040, Zosma99g00990, Zosma226g00200, Zosma112g00620, Zosma2g02610, Zosma114g00030,
Zosma79g00440, Zosma31g01430, Zosma81g00510, Zosma53g00790, Zosma222g00230, Zosma69g00960, Zosma307g00070, Zosma280g00010, Zosma9g01240, Zosma3g01860, Zosma324g00100, Zosma415g00130, Zosma244g00100, Zosma92g00690, Zosma59g00090, Zosma307g00120, Zosma11g00180, Zosma6g00390, Zosma56g00350, Zosma106g00230, Zosma158g00250, Zosma34g01090, Zosma24g01120, Zosma52g00850, Zosma9953g00020,
Zosma383g00030, Zosma31g00360, Zosma166g00260, Zosma42g00310, Zosma13g00900, Zosma189g00180, Zosma31g00040, Zosma129g00110, Zosma162g00450, Zosma14g00830, Zosma22g01220, Zosma307g00180, Zosma59g00520, Zosma72g00110, Zosma155g00440, Zosma6g02270, Zosma241g00360, Zosma127g00140, Zosma330g00070, Zosma282g00080, Zosma16g01080, Zosma19g01490, Zosma1g00780, Zosma4g01270, Zosma279g00130,
Zosma148g00200, Zosma178g00480, Zosma26g00220, Zosma85g00230, Zosma33g00480, Zosma282g00020, Zosma238g00040, Zosma16g01610, Zosma111g00270, Zosma18g01180, Zosma291g00090, Zosma298g00050, Zosma115g00310, Zosma3g00810, Zosma537g00050, Zosma59g00440, Zosma59g00250, Zosma24g01060, Zosma199g00130, Zosma95g00690, Zosma85g00790, Zosma6g00110, Zosma94g00370, Zosma87g00300, Zosma81g00560,
Zosma223g00510, Zosma82g00210, Zosma10g00040, Zosma169g00510, Zosma56g01230, Zosma75g00380, Zosma5g03010, Zosma1g00110, Zosma96g00110, Zosma112g00180, Zosma332g00010, Zosma178g00050, Zosma75g00100, Zosma135g00260, Zosma15g00890, Zosma18g00540, Zosma248g00390, Zosma17g01290, Zosma29g00080, Zosma58g00520, Zosma161g00870, Zosma139g00200, Zosma88g00400, Zosma121g00390, Zosma171g00590,
Zosma170g00360, Zosma8g01800, Zosma81g01060, Zosma81g00130, Zosma82g00220, Zosma60g00030, Zosma16g00230, Zosma91g00080, Zosma5g01870, Zosma87g00610, Zosma188g00110, Zosma196g00120, Zosma12g00230, Zosma468g00010, Zosma8g01820, Zosma7g01140, Zosma366g00030, Zosma64g00720, Zosma64g00380, Zosma116g00230, Zosma5g01710, Zosma78g00840, Zosma64g00480, Zosma398g00080, Zosma376g00050,
Zosma28g00920, Zosma69g00160, Zosma29g01680, Zosma91g00700, Zosma203g00330, Zosma21g00810, Zosma393g00090, Zosma450g00040, Zosma87g00620, Zosma79g00570, Zosma79g00620, Zosma1g01280, Zosma106g00240, Zosma64g00160, Zosma204g00080, Zosma38g00900, Zosma41g00680, Zosma29g01050, Zosma69g00630, Zosma113g00160, Zosma148g00360, Zosma74g01120, Zosma2g02080, Zosma22g00570, Zosma1g00930,
Zosma231g00070, Zosma19g00800, Zosma52g01200, Zosma50g00180, Zosma207g00290, Zosma38g00360, Zosma277g00010, Zosma6g00660, Zosma5g01890, Zosma196g00350, Zosma86g00520, Zosma261g00170, Zosma70g00240, Zosma29g00170, Zosma59g00830, Zosma467g00060, Zosma21g00100, Zosma408g00140, Zosma138g00230, Zosma42g00590, Zosma94g00590, Zosma39g00180, Zosma2g03160, Zosma5g01660, Zosma33g00050,
Zosma66g00610, Zosma586g00010, Zosma185g00640, Zosma98g00290, Zosma117g00640, Zosma170g00080, Zosma205g00030, Zosma12g00360, Zosma112g00530, Zosma4g01010, Zosma174g00370, Zosma179g00210, Zosma25g00350, Zosma30g00220, Zosma96g00270, Zosma283g00090, Zosma137g00500, Zosma381g00050, Zosma468g00020, Zosma1g00770, Zosma171g00040, Zosma375g00230, Zosma48g00600, Zosma106g00480, Zosma35g00090,
Zosma2g03570, Zosma340g00080, Zosma116g00380, Zosma17g00650, Zosma45g00360, Zosma203g00340, Zosma16g00880, Zosma41g00290, Zosma82g00700, Zosma162g00610, Zosma106g00610, Zosma4g00400, Zosma79g00430, Zosma425g00100, Zosma112g00600, Zosma175g00420, Zosma1g02520, Zosma4g00660, Zosma122g00090, Zosma97g00020, Zosma32g00490, Zosma54g00080, Zosma29g00870, Zosma174g00150, Zosma149g00380,
Zosma418g00160, Zosma2g01150, Zosma18g00710, Zosma699g00030, Zosma3g01610, Zosma45g00720, Zosma353g00040, Zosma89g01130, Zosma103g00590, Zosma1g00970, Zosma267g00360, Zosma211g00060, Zosma28g00530, Zosma224g00110, Zosma60g00380, Zosma118g00580, Zosma207g00110, Zosma60g00540, Zosma129g00060, Zosma1g01000, Zosma324g00080, Zosma22g01130, Zosma74g00810, Zosma2g02790, Zosma116g00420,
Zosma277g00050, Zosma8g00990, Zosma82g00860, Zosma132g00050, Zosma116g00430, Zosma45g00190, Zosma108g00360, Zosma34g00610, Zosma650g00010, Zosma27g01170, Zosma9g00570, Zosma37g00500, Zosma63g00660, Zosma197g00240, Zosma87g00510, Zosma91g00810, Zosma283g00080, Zosma41g00910, Zosma26g01310, Zosma53g00170, Zosma162g00420, Zosma6g01540, Zosma74g00450, Zosma76g00690, Zosma41g00580,
Zosma70g00660, Zosma5g02300, Zosma179g00230, Zosma66g00220, Zosma133g00060, Zosma22g01010, Zosma45g00310, Zosma4g01250, Zosma133g00630, Zosma136g00070, Zosma31g01310, Zosma75g00310, Zosma181g00260, Zosma178g00140, Zosma586g00020, Zosma5769g00010, Zosma80g00170, Zosma18g00110, Zosma1g00390, Zosma6g02110, Zosma30g00470, Zosma223g00020, Zosma7g01460, Zosma74g00910, Zosma264g00240,
Zosma23g01020, Zosma112g00520, Zosma37g01180, Zosma24g01270, Zosma96g00140, Zosma101g00700, Zosma42g00990, Zosma54g01210, Zosma43g00470, Zosma282g00060, Zosma169g00230, Zosma65g00700, Zosma177g00300, Zosma288g00100, Zosma38g00100, Zosma27g01160, Zosma3g00460, Zosma44g01600, Zosma14g00690, Zosma69g00910, Zosma4g02090, Zosma54g01010, Zosma124g00340, Zosma87g00580, Zosma264g00120,
Zosma23g01340, Zosma40g00340, Zosma8g01150, Zosma128g00180, Zosma323g00130, Zosma48g00110, Zosma37g00900, Zosma47g00220, Zosma86g00310, Zosma92g00870, Zosma122g00680, Zosma50g00970, Zosma38g00570, Zosma106g00570, Zosma213g00060, Zosma117g00900, Zosma59g00080, Zosma108g00020, Zosma3g01290, Zosma256g00040, Zosma110g00280, Zosma95g00180, Zosma43g00690, Zosma62g00250, Zosma77g00030,
Zosma221g00230, Zosma13g01300, Zosma205g00080, Zosma408g00150, Zosma103g00240, Zosma215g00260, Zosma30g00820, Zosma67g00530, Zosma180g00160, Zosma24g00140, Zosma12g00870, Zosma44g01020, Zosma267g00180, Zosma16g01170, Zosma59g00280, Zosma44g00080, Zosma29g00400, Zosma397g00140, Zosma95g00210, Zosma3g01480, Zosma93g00760, Zosma56g01140, Zosma208g00330, Zosma227g00010, Zosma84g00150,
Zosma71g00430, Zosma349g00130, Zosma327g00060, Zosma56g00620, Zosma89g00470, Zosma14g01770, Zosma50g01080, Zosma24g00560, Zosma89g00350, Zosma24g00540, Zosma53g01060, Zosma87g00930, Zosma327g00050, Zosma23g00830, Zosma302g00020, Zosma2g02400, Zosma87g00290, Zosma120g00530, Zosma75g00550, Zosma49g00230, Zosma15g00360, Zosma177g00150, Zosma42g01160, Zosma22g00480, Zosma85g01160,
Zosma200g00140, Zosma209g00090, Zosma9g01250, Zosma81g00660, Zosma71g00390, Zosma183g00400, Zosma185g00330, Zosma69g00370, Zosma21g00660, Zosma241g00280, Zosma166g00010, Zosma22g00110, Zosma185g00610, Zosma74g00120, Zosma77g00630, Zosma146g00500, Zosma2g01610, Zosma278g00070, Zosma13g00340, Zosma129g00100, Zosma231g00120, Zosma248g00320, Zosma83g00020, Zosma205g00380, Zosma154g00090,
Zosma216g00130, Zosma5g01740, Zosma87g00600, Zosma47g00250, Zosma44g00250, Zosma43g00070, Zosma15g01120, Zosma16g00180, Zosma40g00580, Zosma6g00680, Zosma78g00450, Zosma294g00040, Zosma3g01330, Zosma205g00120, Zosma99g00740, Zosma25g01320, Zosma3g01440, Zosma34g01120, Zosma159g00020, Zosma38g00070, Zosma109g00220, Zosma467g00070, Zosma192g00050, Zosma278g00020, Zosma28g00150,
Zosma15g00440, Zosma9g01330, Zosma225g00070, Zosma30g00580, Zosma156g00050, Zosma5g02250, Zosma178g00160, Zosma44g01220, Zosma114g00960, Zosma125g00220, Zosma99g00370, Zosma486g00150, Zosma10g01200, Zosma335g00010, Zosma2264g00010, Zosma15g01320, Zosma8g01810, Zosma93g00560, Zosma338g00090, Zosma418g00170, Zosma7g01700, Zosma3g01520, Zosma52g00840, Zosma94g00470, Zosma8g01310,
Zosma7g00530, Zosma59g00450, Zosma161g00140, Zosma84g00020, Zosma135g00330, Zosma107g00820, Zosma29g01550, Zosma106g00420, Zosma2g03240, Zosma69g00080, Zosma345g00140, Zosma10g00300, Zosma303g00040, Zosma11g00790, Zosma30g01230, Zosma112g00290, Zosma54g01020, Zosma84g00470, Zosma23g00380, Zosma41g00050, Zosma65g00600, Zosma18g00560, Zosma50g00330, Zosma44g00090, Zosma3g00600,
Zosma340g00120, Zosma6g00520, Zosma43g00390, Zosma156g00240, Zosma185g00650, Zosma305g00120, Zosma9953g00010, Zosma89g01310, Zosma170g00430, Zosma78g00670, Zosma69g00150, Zosma220g00060, Zosma91g00760, Zosma22g01170, Zosma179g00040, Zosma170g00040, Zosma116g00890, Zosma4g01490, Zosma81g00930, Zosma75g00120, Zosma694g00030, Zosma69g00070, Zosma18g01060, Zosma10g00730, Zosma522g00050,
Zosma96g00590, Zosma111g00160, Zosma1g03310, Zosma98g00520, Zosma45g00770, Zosma154g00100, Zosma753g00020, Zosma145g00150, Zosma2g00170, Zosma138g00020, Zosma158g00170, Zosma165g00350, Zosma5g02190, Zosma177g00310, Zosma56g00760, Zosma13g01150, Zosma19g00390, Zosma56g01430, Zosma291g00170, Zosma122g00190, Zosma30g00160, Zosma106g00160, Zosma29g01100, Zosma40g00230, Zosma105g00150,
Zosma135g00470, Zosma292g00140, Zosma43g00250, Zosma12g00180, Zosma251g00370, Zosma640g00010, Zosma38g00130, Zosma89g00870, Zosma52g01030, Zosma26g00660, Zosma11g01250, Zosma101g00070, Zosma375g00050, Zosma126g00090, Zosma38g01290, Zosma1g02550, Zosma81g01040, Zosma228g00160, Zosma248g00480, Zosma162g00250, Zosma27g00720, Zosma162g00490, Zosma21g00490, Zosma39g00280, Zosma202g00470,
Zosma148g00190, Zosma114g00070, Zosma72g00210, Zosma88g00370, Zosma2g02510, Zosma39g00510, Zosma153g00250, Zosma3g01450, Zosma46g00550, Zosma1g02510, Zosma205g00160, Zosma91g00260, Zosma349g00010, Zosma240g00210, Zosma136g00210, Zosma50g00320, Zosma149g00220, Zosma34g00090, Zosma85g00220, Zosma87g00270, Zosma11g01110, Zosma32g00210, Zosma24g00330, Zosma95g00250, Zosma192g00080,
Zosma6g02260, Zosma280g00120, Zosma212g00050, Zosma127g00290, Zosma323g00140, Zosma24g00400, Zosma78g00680, Zosma60g00400, Zosma2g00940, Zosma4g01000, Zosma452g00090, Zosma115g00230, Zosma98g00090, Zosma189g00230, Zosma56g00460, Zosma189g00550, Zosma178g00190, Zosma134g00200, Zosma71g00020, Zosma5g02200, Zosma262g00010, Zosma36g00140, Zosma171g00030, Zosma52g00730, Zosma215g00240,
Zosma291g00210, Zosma213g00130, Zosma3g00820, Zosma65g00350, Zosma29g00540, Zosma114g00760, Zosma96g00440, Zosma175g00190, Zosma320g00100, Zosma61g00150, Zosma513g00060, Zosma207g00020, Zosma183g00160, Zosma138g00100, Zosma24g00810, Zosma103g00730, Zosma93g00880, Zosma11g00170, Zosma34g00660, Zosma239g00090, Zosma35g00800, Zosma97g00270, Zosma230g00220, Zosma98g00200, Zosma35g00810,
Zosma29g01440, Zosma42g00350, Zosma6g01360, Zosma2g02360, Zosma93g01020, Zosma93g00870, Zosma4g01300, Zosma39g00480, Zosma52g00890, Zosma238g00110, Zosma158g00350, Zosma69g01000, Zosma67g00030, Zosma170g00090, Zosma70g00720, Zosma92g00380, Zosma127g00120, Zosma38g01040, Zosma243g00090, Zosma171g00210, Zosma10g01710, Zosma174g00190, Zosma83g00410, Zosma129g00080, Zosma85g00610,
Zosma27g00010, Zosma203g00310, Zosma26g00480, Zosma39g00340, Zosma53g00610, Zosma87g00120, Zosma398g00070, Zosma153g00310, Zosma2g00660, Zosma164g00060, Zosma214g00430, Zosma226g00190, Zosma1g03740, Zosma228g00150, Zosma135g00520, Zosma33g00140, Zosma60g00420, Zosma283g00100, Zosma38g01140, Zosma15g01050, Zosma106g00330, Zosma2g02690, Zosma117g00350, Zosma149g00230, Zosma91g00750,
Zosma162g00480, Zosma99g00650, Zosma41g01140, Zosma11g00960, Zosma209g00060, Zosma116g00840, Zosma265g00160, Zosma17g00270, Zosma207g00240, Zosma3g00390, Zosma26g00070, Zosma42g00670, Zosma76g01030, Zosma57g00160, Zosma48g00790, Zosma200g00090, Zosma5g02540, Zosma109g00130, Zosma25g00030, Zosma144g00210, Zosma32g00930, Zosma37g00460, Zosma179g00190, Zosma983g00010, Zosma86g00200,
Zosma264g00200, Zosma27g01380, Zosma320g00110, Zosma223g00210, Zosma351g00190, Zosma97g00720, Zosma72g00070, Zosma159g00440, Zosma65g00840, Zosma48g00030, Zosma199g00120, Zosma289g00380, Zosma72g00530, Zosma44g00810, Zosma58g00790, Zosma163g00080, Zosma199g00170, Zosma78g00990, Zosma29g00320, Zosma383g00040, Zosma37g00100, Zosma37g00360, Zosma44g00950, Zosma7g01790, Zosma188g00200,
Zosma287g00170, Zosma16g00830, Zosma70g00680, Zosma189g00250, Zosma5g02310, Zosma203g00080, Zosma29g00680, Zosma98g00180, Zosma69g00030, Zosma137g00100, Zosma104g00210, Zosma56g00640, Zosma116g00410, Zosma26g01370, Zosma85g00910, Zosma41g01380, Zosma39g00010, Zosma283g00110, Zosma319g00030, Zosma15g01490, Zosma10g00250, Zosma196g00020, Zosma101g00300, Zosma264g00130, Zosma3g00850,
Zosma228g00060, Zosma44g01200, Zosma345g00110, Zosma290g00070, Zosma37g00160, Zosma37g00620, Zosma77g00270, Zosma64g00670, Zosma41g00110, Zosma23g00370, Zosma244g00070, Zosma304g00030, Zosma55g00170, Zosma1g02480, Zosma5g01940, Zosma137g00210, Zosma201g00060, Zosma86g00120, Zosma16g01630, Zosma27g00350, Zosma170g00190, Zosma228g00120, Zosma289g00050, Zosma84g00030, Zosma48g00250,
Zosma95g00200, Zosma214g00390, Zosma82g00330, Zosma55g00350, Zosma33g00720, Zosma235g00150, Zosma234g00170, Zosma48g00290, Zosma165g00310, Zosma221g00190, Zosma201g00190, Zosma53g00690, Zosma57g00710, Zosma2g00520, Zosma563g00030, Zosma87g00560, Zosma30g00880, Zosma70g00470, Zosma156g00260, Zosma13167g00010, Zosma240g00230, Zosma91g00630, Zosma20g00270, Zosma99g00710, Zosma52g00030,
Zosma97g00100, Zosma153g00300, Zosma323g00150, Zosma35g00420, Zosma11g00490, Zosma13g00400, Zosma94g00170, Zosma10g00260, Zosma235g00240, Zosma27g00420, Zosma87g00850, Zosma104g00330, Zosma5g03070, Zosma1g02760, Zosma104g00260, Zosma38g00630, Zosma9g00800, Zosma388g00040, Zosma43g00480, Zosma74g00330, Zosma320g00040, Zosma120g00200, Zosma162g00720, Zosma79g00050, Zosma23g00660,
Zosma31g01130, Zosma35g00360, Zosma20g00770, Zosma52g01310, Zosma122g00220, Zosma58g00530, Zosma3g00910, Zosma106g00520, Zosma33g00470, Zosma34g00950, Zosma79g00320, Zosma4g00840, Zosma56g00470, Zosma106g00280, Zosma66g00170, Zosma6g01130, Zosma91g00270, Zosma14g01190, Zosma185g00020, Zosma1g00960, Zosma38g01250, Zosma273g00060, Zosma58g00810, Zosma150g00100, Zosma63g00430,
Zosma548g00060, Zosma224g00090, Zosma52g01130, Zosma379g00080, Zosma166g00660, Zosma32g00720, Zosma16g01520, Zosma14g01740, Zosma21g00990, Zosma135g00450, Zosma256g00090, Zosma87g00550, Zosma48g00280, Zosma86g00370, Zosma99g00760, Zosma112g00120, Zosma185g00580, Zosma58g00720, Zosma13g00660, Zosma24g00790, Zosma77g00880, Zosma55g00420, Zosma176g00320, Zosma85g00150, Zosma68g00660,
Zosma29g00100, Zosma76g00280, Zosma11g00430, Zosma15g00640, Zosma265g00280, Zosma2g02340, Zosma49g00990, Zosma140g00280, Zosma52g00150, Zosma14g01860, Zosma293g00080, Zosma2g02260, Zosma5g01480, Zosma71g00440, Zosma221g00180, Zosma8g01440, Zosma59g00430, Zosma8g00300, Zosma11g00780, Zosma146g00100, Zosma5g00490, Zosma376g00110, Zosma49g00270, Zosma96g00580, Zosma188g00150,
Zosma2g00260, Zosma37g00090, Zosma224g00350, Zosma16g00870, Zosma117g00650, Zosma144g00290, Zosma27g01180, Zosma1g00570, Zosma202g00150, Zosma25g00460, Zosma76g01040, Zosma145g00140, Zosma107g00060, Zosma85g00120, Zosma146g00630, Zosma37g00890, Zosma135g00410, Zosma180g00060, Zosma60g00470, Zosma223g00410, Zosma70g00070, Zosma2g01990, Zosma89g01020, Zosma26g01460, Zosma241g00430,
Zosma338g00190, Zosma172g00250, Zosma5g01210, Zosma5g02800, Zosma438g00030, Zosma56g00780, Zosma91g00900, Zosma237g00090, Zosma68g00550, Zosma49g00770, Zosma23g00840, Zosma18g00980, Zosma303g00020, Zosma56g00730, Zosma177g00380, Zosma129g00310, Zosma117g00810, Zosma26g01080, Zosma268g00120, Zosma157g00090, Zosma77g00490, Zosma74g00250, Zosma30g00270, Zosma522g00060, Zosma47g00070,
Zosma59g00580, Zosma106g00620, Zosma29g00880, Zosma93g00340, Zosma92g00310, Zosma294g00130, Zosma106g00590, Zosma30g00840, Zosma165g00250, Zosma188g00190, Zosma62g00200, Zosma9g01360, Zosma150g00240, Zosma107g00050, Zosma14g01360, Zosma85g00780, Zosma194g00230, Zosma81g00900, Zosma222g00220, Zosma107g00390, Zosma87g00940, Zosma11g00310, Zosma75g00390, Zosma22g00590, Zosma27g00250
